A KEGG organism pathway
Organism: Mycolicibacterium monacense (Prokaryotes > Bacteria > Actinomycetota > Mycolicibacterium)
The steps and any description are KEGG's general ones. This genome's genes are matched to them by orthology.

Reactions:
* D-Glucose 1-phosphate => dTDP-glucose. dTTP + D-Glucose 1-phosphate <=> Diphosphate + dTDP-glucose (R02328, EC 2.7.7.24). Catalysed by glucose-1-phosphate thymidylyltransferase: rfbA (EWR22_02345), rfbA (EWR22_05090).
* dTDP-glucose => dTDP-4-oxo-6-deoxy-D-glucose. dTDP-glucose <=> dTDP-4-oxo-6-deoxy-D-glucose + H2O (R06513, EC 4.2.1.46). Catalysed by dTDP-glucose 4,6-dehydratase: rfbB (EWR22_05085), rfbB (EWR22_05705).

Compounds on the reference map, across all species:
D-Glucose 1-phosphate; dTDP-glucose; dTDP-4-amino-4,6-dideoxy-D-glucose; Acarbose; dTDP-4-oxo-6-deoxy-D-glucose; Validamycin A; 2-epi-5-epi-Valiolone; 2-epi-5-epi-Valiolone 7-phosphate; 5-epi-Valiolone 7-phosphate; 5-epi-Valiolone; 2-Keto-5-epi-valiolone; Valienone; Valienone 7-phosphate; Salbostatin; Cetoniacytone A; Validoxylamine A; alpha-D-Sedoheptulopyranose 7-phosphate; Acarbose 7IV-phosphate; 5-epi-Valiolol 7-phosphate; 1-epi-Valienol 7-phosphate; 1,7-Diphospho-1-epi-valienol; NDP-1-epi-valienol 7-phosphate; dTDP-acarviose-7-phosphate; 1-epi-Valienol 1-phosphate; NDP-1-epi-valienol; Salbostatin 6'-phosphate; Validamine 7-phosphate; Validone 7-phosphate; Validoxylamine A 7'-phosphate; 2-Amino-5-epi-valiolone; 2-Aminovalienone; Cetoniacytone B; Validamycin B; Valienol 1-phosphate; GDP-valienol; Valienol 7-phosphate

This pathway is Acarbose and validamycin biosynthesis - Mycolicibacterium monacense.
KEGG pathway mmon00525
Class: Metabolism > Biosynthesis of other secondary metabolites

Related pathways:
* Pentose phosphate pathway; Amino sugar and nucleotide sugar metabolism
